Organism: Pandoraea aquatica. Proteins placed by automatic annotation (unreviewed entries).

Sub-pathway: L-alanine and anthranilate from L-kynurenine
Step 1 of 1: kynureninase (EC 3.7.1.3). Genes: kynU (PAQ31011_03749, A0A5E4X8C8)
  3-hydroxy-L-kynurenine + H2O = 3-hydroxyanthranilate + L-alanine + H(+) [RHEA:25143]
  L-kynurenine + H2O = anthranilate + L-alanine + H(+) [RHEA:16813]

Pathway: L-kynurenine degradation (amino-acid degradation) in Pandoraea aquatica.
